MapMan bin: Protein homeostasis > protein quality control > ribosome-associated chaperone activities > NAC chaperone heterodimer
Species: Schrenkiella parvula
Database: MapMan bin assignment (PLAZA 5.0)
Identifier: 19.1.2.1
Parent bin: Protein homeostasis > protein quality control > ribosome-associated chaperone activities
Child terms with annotated genes: Protein homeostasis > protein quality control > ribosome-associated chaperone activities > NAC chaperone heterodimer > subunit alpha (4); Protein homeostasis > protein quality control > ribosome-associated chaperone activities > NAC chaperone heterodimer > subunit beta (2)

Protein homeostasis > protein quality control > ribosome-associated chaperone activities > NAC chaperone heterodimer > subunit alpha (4):
- Sp3g10580
- Sp5g12610
- Sp6g30150
- Sp6g06980

Protein homeostasis > protein quality control > ribosome-associated chaperone activities > NAC chaperone heterodimer > subunit beta (2):
Sp1g15970, Sp5g28200
